Path2Models BMID000000140914: Ubiquinone and other terpenoid-quinone biosynthesis
Organism: Xanthomonas albilineans (strain GPE PC73 / CFBP 7063)
21 reactions and 16 genes.
The model assigns no subsystems; reactions are grouped by the KEGG pathway of their KEGG reaction, so a group may be only a fragment of its pathway. Arrows are two-way because the pipeline did not curate directions.

1. S-adenosyl-L-methionine:3-(all-trans-octaprenyl)benzene-1,2-diol 2-O-methyltransferase (MNXR3953_i), EC 2.1.1.222, 2.1.1.64
   H(+) + 2-methoxy-6-(all-trans-octaprenyl)phenol + S-adenosyl-L-homocysteine <-> S-adenosyl-L-methionine + 3-(all-trans-octaprenyl)benzene-1,2-diol  (intracellular)
   Genes: XALc_1919 or MetaCyc_GJN1_1913_MONOMER

2. R04987 (MNXR15867_i), EC 1.14.13.-
   3-(all-trans-octaprenyl)benzene-1,2-diol + H2O + NADP(+) <-> H(+) + 2-octaprenylphenol + dioxygen + NADPH  (intracellular)
   Genes: XALc_3066 or MetaCyc_GJN1_3058_MONOMER

3. 3-octaprenyl-4-hydroxybenzoate carboxy-lyase (MNXR3978_i), EC 4.1.1.-
   H(+) + 4-hydroxy-3-octaprenylbenzoate <-> CO(2) + 2-octaprenylphenol  (intracellular)

4. 4-Hydroxyphenylpyruvate:oxygen oxidoreductase (hydroxylating,decarboxylating) (MNXR120_i), EC 1.13.11.27
   CO(2) + homogentisate <-> 3-(4-hydroxyphenyl)pyruvate + dioxygen  (intracellular)
   Genes: XALc_2738 or MetaCyc_GJN1_2730_MONOMER

5. L-tyrosine:2-oxoglutarate aminotransferase (MNXR32524_i), EC 2.6.1.1, 2.6.1.5, 2.6.1.57, 2.6.1.9
   2-oxoglutarate + L-tyrosine zwitterion <-> 3-(4-hydroxyphenyl)pyruvate + L-glutamate  (intracellular)
   Genes: XALc_1255 or XALc_1730 or XALc_0018

6. 2-polyprenylphenol,NADPH:oxygen oxidoreductase (6-hydroxylating) (MNXR18370_i)
   H2O + NADP(+) + 2-Polyprenyl-6-hydroxyphenol <-> H(+) + dioxygen + 2-Polyprenylphenol + NADPH  (intracellular)
   Genes: XALc_3066

7. R08775 (MNXR60918_i), EC 1.14.13.-
   H2O + NADP(+) + 2-Polyprenyl-3-methyl-5-hydroxy-6-methoxy-1,4-benzoquinone <-> H(+) + dioxygen + NADPH + 2-Polyprenyl-3-methyl-6-methoxy-1,4-benzoquinone  (intracellular)
   Genes: XALc_0289 or XALc_2753

8. R08774 (MNXR60917_i), EC 2.1.1.201
   S-adenosyl-L-homocysteine + 2-Polyprenyl-3-methyl-6-methoxy-1,4-benzoquinone <-> S-adenosyl-L-methionine + 2-Polyprenyl-6-methoxy-1,4-benzoquinone  (intracellular)
   Genes: XALc_2571

9. R08773 (MNXR18374_i), EC 1.14.13.-
   H2O + 2-Polyprenyl-6-methoxy-1,4-benzoquinone <-> dioxygen + 2-Polyprenyl-6-methoxyphenol  (intracellular)
   Genes: XALc_2754

10. S-adenosyl-L-methionine:3-polyprenylcatechol 1-O-methyltransferase (MNXR18371_i), EC 2.1.1.222
   H(+) + S-adenosyl-L-homocysteine + 2-Polyprenyl-6-methoxyphenol <-> S-adenosyl-L-methionine + 2-Polyprenyl-6-hydroxyphenol  (intracellular)
   Genes: XALc_1919

11. R08781 (MNXR60921_i), EC 2.1.1.114, 2.1.1.64
   S-adenosyl-L-homocysteine + Ubiquinone <-> S-adenosyl-L-methionine + 2-Polyprenyl-3-methyl-5-hydroxy-6-methoxy-1,4-benzoquinone  (intracellular)
   Genes: XALc_1919

12. R05614 (MNXR59897_i), EC 2.1.1.64
   H(+) + S-adenosyl-L-homocysteine + Ubiquinone-8 <-> S-adenosyl-L-methionine + 5-hydroxy-6-methoxy-3-methyl-2-octaprenyl-1,4-benzoquinone  (intracellular)
   Genes: XALc_1919

13. 2-Octaprenyl-3-methyl-6-methoxy-1,4-benzoquinone ,NADPH2:oxygen oxidoreductase (MNXR60025_i), EC 1.14.13.-
   H2O + NADP(+) + 5-hydroxy-6-methoxy-3-methyl-2-octaprenyl-1,4-benzoquinone <-> H(+) + dioxygen + NADPH + 2-Octaprenyl-3-methyl-6-methoxy-1,4-benzoquinone  (intracellular)
   Genes: XALc_2753

14. methyltransferase (MNXR56039_i), EC 2.1.1.163, 2.1.1.201
   H(+) + S-adenosyl-L-homocysteine + 2-Octaprenyl-3-methyl-6-methoxy-1,4-benzoquinone <-> S-adenosyl-L-methionine + 6-methoxy-2-octaprenyl-1,4-benzoquinone  (intracellular)
   Genes: XALc_2571

15. R04989 (MNXR36135_i), EC 1.14.13.-
   2-methoxy-6-(all-trans-octaprenyl)phenol + dioxygen + NADPH <-> 6-methoxy-2-octaprenyl-1,4-benzoquinone + H2O + NADP(+)  (intracellular)
   Genes: XALc_2754

16. R04984 (MNXR59753_i), EC 1.14.13.-
   H(+) + H2O + NADP(+) + 2-Hexaprenyl-3-methyl-5-hydroxy-6-methoxy-1,4-benzoquinone <-> H(+) + dioxygen + NADPH + 2-Hexaprenyl-3-methyl-6-methoxy-1,4-benzoquinone  (intracellular)
   Genes: XALc_0289

17. R06859 (MNXR60302_i), EC 2.1.1.163
   H(+) + Phylloquinone + S-adenosyl-L-homocysteine <-> S-adenosyl-L-methionine + demethylphylloquinone  (intracellular)
   Genes: XALc_2571

18. S-adenosyl-L-methione:demethylmenaquinone methyltransferase (MNXR59755_i), EC 2.1.1.163
   H(+) + S-adenosyl-L-homocysteine + Menaquinone <-> S-adenosyl-L-methionine + 2-Demethylmenaquinone  (intracellular)
   Genes: XALc_2571

19. chorismate pyruvate-lyase (4-hydroxybenzoate-forming) (MNXR1161_i), EC 4.1.3.40
   4-hydroxybenzoate + pyruvate <-> chorismate(2-)  (intracellular)
   Genes: XALc_1522

20. Polyisopentenylpyrolinate:4-hydroxybenzoate nonaprenyltransferase (MNXR59756_i), EC 2.5.1.-, 2.5.1.39
   H(+) + diphosphate(3-) + 4-Hydroxy-3-polyprenylbenzoate <-> 4-hydroxybenzoate + all-trans-Polyprenyl diphosphate  (intracellular)
   Genes: XALc_0356

21. all-trans-octaprenyl-diphosphate:4-hydroxybenzoate 3-octaprenyltransferase (MNXR55621_i), EC 2.5.1.-, 2.5.1.39
   4-hydroxybenzoate + all-trans-Octaprenyl diphosphate <-> diphosphate(3-) + 4-hydroxy-3-octaprenylbenzoate  (intracellular)
   Genes: XALc_0356 or MetaCyc_GJN1_356_MONOMER

Genes: XALc_1919, MetaCyc_GJN1_1913_MONOMER, XALc_3066, MetaCyc_GJN1_3058_MONOMER, XALc_1522, XALc_2738, MetaCyc_GJN1_2730_MONOMER, XALc_0356, MetaCyc_GJN1_356_MONOMER, XALc_2571, XALc_0289, XALc_2753, XALc_2754, XALc_1255, XALc_1730, XALc_0018